# Biosynthesis of siderophore group nonribosomal peptides - Pseudomyxococcus hansupus
KEGG pathway mym01053
Organism: Pseudomyxococcus hansupus (Prokaryotes > Bacteria > Myxococcota > Pseudomyxococcus)
Derived from the reference map by orthology, which does not show that the pathway is active here.
Only part of this genome's gene assignments is listed here.
Class: Metabolism > Metabolism of terpenoids and polyketides

## Reactions
* Chorismate <=> Isochorismate (R01717, EC 5.4.4.2). Catalysed by menaquinone-specific isochorismate synthase: A176_003384.
